1-deoxy-D-xylulose 5-phosphate biosynthesis in Dokdonella koreensis DS-123

Class: Metabolic intermediate biosynthesis. Proteins placed by automatic annotation (unreviewed entries).

Sub-pathway: 1-deoxy-D-xylulose 5-phosphate from D-glyceraldehyde 3-phosphate and pyruvate
Step 1 of 1: 1-deoxy-D-xylulose-5-phosphate synthase (EC 2.2.1.7). Genes: dxs (I596_743, A0A160DRK0)
  D-glyceraldehyde 3-phosphate + pyruvate + H(+) = 1-deoxy-D-xylulose 5-phosphate + CO2 [RHEA:12605]
